Organism: Mycolicibacterium chitae. Proteins placed by automatic annotation (unreviewed entries).

Sub-pathway: 7,8-dihydroneopterin triphosphate from GTP
Step 1 of 1: GTP cyclohydrolase I (EC 3.5.4.16). Genes: folE (NCTC10485_00372, A0A448HY24)
  GTP + H2O = 7,8-dihydroneopterin 3'-triphosphate + formate + H(+) [RHEA:17473]

Pathway: 7,8-dihydroneopterin triphosphate biosynthesis (cofactor biosynthesis) in Mycolicibacterium chitae.
